N-Glycan biosynthesis - Saccoglossus kowalevskii (acorn worm)
KEGG pathway sko00510
Organism: Saccoglossus kowalevskii (acorn worm) (Eukaryotes > Animals > other Deuterostomes > Hemichordates)
The steps and any description are KEGG's general ones. This genome's genes are matched to them by orthology.
Class: Metabolism > Glycan biosynthesis and metabolism

N-glycans or asparagine-linked glycans are major constituents of glycoproteins in eukaryotes. N-glycans are covalently attached to asparagine with the consensus sequence of Asn-X-Ser/Thr by an N-glycosidic bond, GlcNAc b1- Asn. Biosynthesis of N-glycans begins on the cytoplasmic face of the ER membrane with the transferase reaction of UDP-GlcNAc and the lipid-like precursor P-Dol (dolichol phosphate) to generate GlcNAc a1- PP-Dol. After sequential addition of monosaccharides by ALG glycosyltransferases, the N-glycan precursor is attached by the OST (oligosaccharyltransferase) complex to the polypeptide chain that is being synthesized and translocated through the ER membrane. The protein-bound N-glycan precursor is subsequently trimmed, extended, and modified in the ER and Golgi by a complex series of reactions catalyzed by membrane-bound glycosidases and glycosyltransferases. N-glycans thus synthesized are classified into three types: high-mannose type, complex type, and hybrid type. Defects in N-glycan biosynthesis lead to a variety of human diseases known as congenital disorders of glycosylation.

N-glycan precursor trimming (module M00073, complete in this genome):
Step 1: (Glc)3 (GlcNAc)2 (Man)9 (Asn)1 => (Glc)2 (GlcNAc)2 (Man)9 (Asn)1. H2O + G00009 <=> beta-D-Glucose + G00171 (R05979, EC 3.2.1.106). Catalysed by mannosyl-oligosaccharide glucosidase: 100372636.
Step 2: (Glc)2 (GlcNAc)2 (Man)9 (Asn)1 => (Glc)1 (GlcNAc)2 (Man)9 (Asn)1. H2O + G00171 <=> D-Glucose + G00010 (R05980, EC 3.2.1.207). Catalysed by mannosyl-oligosaccharide alpha-1,3-glucosidase: 100373184.
Step 3: (Glc)1 (GlcNAc)2 (Man)9 (Asn)1 => (GlcNAc)2 (Man)9 (Asn)1. H2O + G00010 <=> D-Glucose + G00011 (R05981, EC 3.2.1.207). Catalysed by mannosyl-oligosaccharide alpha-1,3-glucosidase: 100373184.
Step 4: (GlcNAc)2 (Man)9 (Asn)1 => (GlcNAc)2 (Man)8 (Asn)1. H2O + G00011 <=> D-Mannose + G10694 (R06722, EC 3.2.1.209). Catalysed by endoplasmic reticulum Man9GlcNAc2 1,2-alpha-mannosidase: 100378677.
Step 5: (GlcNAc)2 (Man)8 (Asn)1 => (GlcNAc)2 (Man)5 (Asn)1. G10694 + 3 H2O <=> G00012 + 3 D-Mannose (R12479, EC 3.2.1.113). Catalysed by mannosyl-oligosaccharide alpha-1,2-mannosidase: 100376162.

N-glycan precursor biosynthesis (module M00055, partly present):
Step 1: Dolichyl phosphate => N-Acetyl-D-glucosaminyldiphosphodolichol. UDP-N-acetyl-alpha-D-glucosamine + Dolichyl phosphate <=> UMP + N-Acetyl-D-glucosaminyldiphosphodolichol (R05969, EC 2.7.8.15). Catalysed by UDP-N-acetylglucosamine--dolichyl-phosphate N-acetylglucosaminephosphotransferase: 100368253.
Step 2: N-Acetyl-D-glucosaminyldiphosphodolichol => N,N'-Chitobiosyldiphosphodolichol. UDP-N-acetyl-D-glucosamine + N-Acetyl-D-glucosaminyldiphosphodolichol <=> UDP + N,N'-Chitobiosyldiphosphodolichol (R05970, EC 2.4.1.141). Catalysed by beta-1,4-N-acetylglucosaminyltransferase: 100373165, 102806884; beta-1,4-N-acetylglucosaminyltransferase: 102807538.
Step 3: N,N'-Chitobiosyldiphosphodolichol => (GlcNAc)2 (Man)1 (PP-Dol)1. GDP-D-mannose + N,N'-Chitobiosyldiphosphodolichol <=> GDP + G00003 (R05972, EC 2.4.1.142). Catalysed by beta-1,4-mannosyltransferase: 100370845.
Step 4: (GlcNAc)2 (Man)1 (PP-Dol)1 => (GlcNAc)2 (Man)2 (PP-Dol)1. GDP-D-mannose + G00003 <=> GDP + G00004 (R05973, EC 2.4.1.132). Catalysed by alpha-1,3/alpha-1,6-mannosyltransferase: 100371989.
Step 5: (GlcNAc)2 (Man)2 (PP-Dol)1 => (GlcNAc)2 (Man)3 (PP-Dol)1. GDP-D-mannose + G00004 <=> GDP + G00005 (R06238, EC 2.4.1.257). Catalysed by alpha-1,3/alpha-1,6-mannosyltransferase: 100371989.
Step 6: (GlcNAc)2 (Man)3 (PP-Dol)1 => (GlcNAc)2 (Man)4 (PP-Dol)1. G00005 + GDP-D-mannose <=> G10526 + GDP (R06127, EC 2.4.1.131). Catalysed by alpha-1,2-mannosyltransferase: 100378532.
Step 7: (GlcNAc)2 (Man)4 (PP-Dol)1 => (GlcNAc)2 (Man)5 (PP-Dol)1. G10526 + GDP-D-mannose <=> G00006 + GDP (R06128, EC 2.4.1.131). Catalysed by alpha-1,2-mannosyltransferase: 100378532.
Step 8: (GlcNAc)2 (Man)5 (PP-Dol)1 => (GlcNAc)2 (Man)6 (PP-Dol)1. Dolichyl phosphate D-mannose + G00006 <=> Dolichyl phosphate + G10595 (R06258, EC 2.4.1.258). Catalysed by alpha-1,3-mannosyltransferase: 100370088.
Step 9: (GlcNAc)2 (Man)6 (PP-Dol)1 => (GlcNAc)2 (Man)7 (PP-Dol)1. Dolichyl phosphate D-mannose + G10595 <=> Dolichyl phosphate + G10596 (R06259, EC 2.4.1.259). Catalysed by alpha-1,2-mannosyltransferase: 100376897.
Step 10: (GlcNAc)2 (Man)7 (PP-Dol)1 => (GlcNAc)2 (Man)8 (PP-Dol)1. Dolichyl phosphate D-mannose + G10596 <=> Dolichyl phosphate + G10597 (R06260, EC 2.4.1.260). Catalysed by alpha-1,6-mannosyltransferase: 100374699.
Step 11: (GlcNAc)2 (Man)8 (PP-Dol)1 => (GlcNAc)2 (Man)9 (PP-Dol)1. Dolichyl phosphate D-mannose + G10597 <=> Dolichyl phosphate + G00007 (R06261, EC 2.4.1.261). Catalysed by alpha-1,2-mannosyltransferase: 100376897.
Step 12: From the substrate of step 1: Dolichyl phosphate => Dolichyl beta-D-glucosyl phosphate. UDP-glucose + Dolichyl phosphate <=> UDP + Dolichyl beta-D-glucosyl phosphate (R01005, EC 2.4.1.117). Catalysed by dolichyl-phosphate beta-glucosyltransferase: 100373804.
Step 13: Dolichyl beta-D-glucosyl phosphate + (GlcNAc)2 (Man)9 (PP-Dol)1 => (Glc)1 (GlcNAc)2 (Man)9 (PP-Dol)1. Dolichyl D-glucosyl phosphate + G00007 <=> Dolichyl phosphate + G10598 (R06262, EC 2.4.1.267). Catalysed by alpha-1,3-glucosyltransferase: 102806381.
Step 14: (Glc)1 (GlcNAc)2 (Man)9 (PP-Dol)1 => (Glc)2 (GlcNAc)2 (Man)9 (PP-Dol)1. Dolichyl D-glucosyl phosphate + G10598 <=> Dolichyl phosphate + G10599 (R06263, EC 2.4.1.265). Catalysed by alpha-1,3-glucosyltransferase: 102807371.
Step 15: (Glc)2 (GlcNAc)2 (Man)9 (PP-Dol)1 => (Glc)3 (GlcNAc)2 (Man)9 (PP-Dol)1. Reaction R06264. No gene is listed for this step.

N-glycan biosynthesis, complex type (module M00075, partly present):
Step 1: (GlcNAc)3 (Man)5 (Asn)1 => (GlcNAc)3 (Man)3 (Asn)1. G00013 + 2 H2O <=> G00014 + 2 alpha-D-Mannose (R05984, EC 3.2.1.114). Catalysed by alpha-mannosidase II: 102802038.
Step 2: (GlcNAc)3 (Man)3 (Asn)1 => (GlcNAc)4 (Man)3 (Asn)1. UDP-N-acetyl-D-glucosamine + G00014 <=> UDP + G00015 (R05985, EC 2.4.1.143). Catalysed by alpha-1,6-mannosyl-glycoprotein beta-1,2-N-acetylglucosaminyltransferase: 100371978.
Step 3: (GlcNAc)4 (Man)3 (Asn)1 => (GlcNAc)5 (Man)3 (Asn)1. Reaction R05986. No gene is listed for this step.
Step 4: From the product of step 2: (GlcNAc)4 (Man)3 (Asn)1 => (GlcNAc)5 (Man)3 (Asn)1. UDP-N-acetyl-D-glucosamine + G00015 <=> UDP + G00020 (R05987, EC 2.4.1.145). Catalysed by alpha-1,3-mannosylglycoprotein beta-1,4-N-acetylglucosaminyltransferase A/B: 102807521.
Step 5: (GlcNAc)5 (Man)3 (Asn)1 => (GlcNAc)6 (Man)3 (Asn)1. UDP-N-acetyl-D-glucosamine + G00020 <=> UDP + G00021 (R05991, EC 2.4.1.155). Catalysed by alpha-1,3(6)-mannosylglycoprotein beta-1,6-N-acetyl-glucosaminyltransferase: 100366560.
Step 6: (GlcNAc)6 (Man)3 (Asn)1 => (GlcNAc)7 (Man)3 (Asn)1. UDP-N-acetyl-D-glucosamine + G00021 <=> UDP + G00022 (R05992, EC 2.4.1.201). Catalysed by alpha-1,3-mannosylglycoprotein beta-1,4-N-acetylglucosaminyltransferase C: 100372236.
Step 7: From the product of step 2: (GlcNAc)4 (Man)3 (Asn)1 => Core fucose. GDP-L-fucose + G00015 <=> GDP + Core fucose (R05988, EC 2.4.1.68). Catalysed by glycoprotein 6-alpha-L-fucosyltransferase: 100366612, 100376876.
Step 8: Core fucose => (Gal)2 (GlcNAc)4 (LFuc)1 (Man)3 (Asn)1. Reaction R05989. No gene is listed for this step.
Step 9: (Gal)2 (GlcNAc)4 (LFuc)1 (Man)3 (Asn)1 => DS 3. Reaction R05990. No gene is listed for this step.

Further reactions:
(Glc)3 (GlcNAc)2 (Man)9 (PP-Dol)1 + Protein asparagine => Dolichyl diphosphate + (Glc)3 (GlcNAc)2 (Man)9 (Asn)1. Protein asparagine + G00008 <=> Dolichyl diphosphate + G00009 (R05976, EC 2.4.99.18). Catalysed by dolichyl-diphosphooligosaccharide---protein glycosyltransferase: 100375339, 100376596; dolichyl-diphosphooligosaccharide---protein glycosyltransferase subunit 1 (ribophorin I): RPN1 (100375047); dolichyl-diphosphooligosaccharide---protein glycosyltransferase subunit 2 (ribophorin II): 100376827; dolichyl-diphosphooligosaccharide---protein glycosyltransferase subunit DAD1/OST2: 100371771; dolichyl-diphosphooligosaccharide---protein glycosyltransferase subunit MAGT1/TUSC3: 100376103; oligosaccharyltransferase complex subunit OSTC: 100378206.
GDP-mannose + Dolichyl phosphate => Dolichyl phosphate D-mannose. GDP-mannose + Dolichyl phosphate <=> GDP + Dolichyl phosphate D-mannose (R01009, EC 2.4.1.83). Catalysed by dolichol-phosphate mannosyltransferase: 100376547; dolichol phosphate-mannose biosynthesis regulatory protein: 102806953; dolichol-phosphate mannosyltransferase subunit 3: 100374896.
(GlcNAc)2 (Man)5 (Asn)1 => (GlcNAc)3 (Man)5 (Asn)1. UDP-N-acetyl-D-glucosamine + G00012 <=> UDP + G00013 (R05983, EC 2.4.1.101). Catalysed by alpha-1,3-mannosyl-glycoprotein beta-1,2-N-acetylglucosaminyltransferase: 100370369.
Dolichyl diphosphate => Dolichyl phosphate. Dolichyl diphosphate + H2O <=> Dolichyl phosphate + Orthophosphate (R01004, EC 3.6.1.43). Catalysed by dolichyldiphosphatase: 100367623.

Interactions and regulation (reference wiring, genes placed by orthology):
100378677 [MAN1B] is linked to 100376162 [MAN1A_C] (relation type not given).
100376162 [MAN1A_C] is linked to 100370369 [MGAT1] (relation type not given).

Modules complete in this genome:
N-glycan precursor trimming (M00073)
